Organism: Limnobaculum zhutongyuii. Proteins placed by automatic annotation (unreviewed entries).

Sub-pathway: glutaryl-CoA from L-lysine
Step 6 of 6: dihydrolipoyllysine-residue succinyltransferase (EC 2.3.1.61). Genes: odhB (EKN56_10685, A0A411WL05)
  N(6)-[(R)-dihydrolipoyl]-L-lysyl-[protein] + succinyl-CoA = N(6)-[(R)-S(8)-succinyldihydrolipoyl]-L-lysyl-[protein] + CoA [RHEA:15213]

Pathway: L-lysine degradation via saccharopine pathway (amino-acid degradation) in Limnobaculum zhutongyuii.
